A KEGG organism pathway
Organism: Bacillaceae bacterium IKA-2 (Prokaryotes > Bacteria > Bacilli > unclassified Bacillaceae)
Genes are placed on KEGG's reference pathway by orthology. The organism may not use every step.
Only part of this genome's gene assignments is listed here.

## Reaction sequence 1 (genes listed for only part of it)
Step 1: L-Glutamate => L-Glutamyl-tRNA(Glu). Reaction R05578.
Step 2: L-Glutamyl-tRNA(Glu) => (S)-4-Amino-5-oxopentanoate. L-Glutamyl-tRNA(Glu) + NADPH + H+ <=> (S)-4-Amino-5-oxopentanoate + tRNA(Glu) + NADP+ (R04109, EC 1.2.1.70). Catalysed by glutamyl-tRNA reductase: hemA (RJD24_16035).
Step 3: (S)-4-Amino-5-oxopentanoate => 5-Aminolevulinate. Reaction R02272.
Step 4: 5-Aminolevulinate => Porphobilinogen. 2 5-Aminolevulinate <=> Porphobilinogen + 2 H2O (R00036, EC 4.2.1.24). Catalysed by porphobilinogen synthase: hemB (RJD24_16015).
Step 5: Porphobilinogen => Hydroxymethylbilane. 4 Porphobilinogen + H2O <=> Hydroxymethylbilane + 4 Ammonia (R00084, EC 2.5.1.61). Catalysed by hydroxymethylbilane synthase: hemC (RJD24_16025).
Step 6: Hydroxymethylbilane => Uroporphyrinogen III. Hydroxymethylbilane <=> Uroporphyrinogen III + H2O (R03165, EC 4.2.1.75). Catalysed by uroporphyrinogen III methyltransferase / synthase: cobA (RJD24_06960).
Step 7: Uroporphyrinogen III => Coproporphyrinogen III. Uroporphyrinogen III <=> Coproporphyrinogen III + 4 CO2 (R03197, EC 4.1.1.37). Catalysed by uroporphyrinogen decarboxylase: hemE (RJD24_03720).
Step 8: Coproporphyrinogen III => Protoporphyrinogen IX. Coproporphyrinogen III + 2 S-Adenosyl-L-methionine <=> Protoporphyrinogen IX + 2 CO2 + 2 L-Methionine + 2 5'-Deoxyadenosine (R06895, EC 1.3.98.3). Catalysed by oxygen-independent coproporphyrinogen III oxidase: hemW (RJD24_04375).
Step 9: Protoporphyrinogen IX => Protoporphyrin. Protoporphyrinogen IX + 3 Oxygen <=> Protoporphyrin + 3 Hydrogen peroxide (R03222, EC 1.3.3.4). Catalysed by protoporphyrinogen/coproporphyrinogen III oxidase: hemY (RJD24_03730).
Step 10: Protoporphyrin => Heme. Protoporphyrin + Fe2+ <=> Heme + 2 H+ (R00310, EC 4.98.1.1). Catalysed by protoporphyrin/coproporphyrin ferrochelatase: hemH (RJD24_03725).

## Reaction sequence 2 (genes listed for only part of it)
Step 1: L-Glutamyl-tRNA(Glu) => (S)-4-Amino-5-oxopentanoate. Reaction R04109 (hemA), as in step 2 of reaction sequence 1.
Step 2: (S)-4-Amino-5-oxopentanoate => 5-Aminolevulinate. Reaction R02272.
Step 3: 5-Aminolevulinate => Porphobilinogen. Reaction R00036 (hemB), as in step 4 of reaction sequence 1.
Step 4: Porphobilinogen => Hydroxymethylbilane. Reaction R00084 (hemC), as in step 5 of reaction sequence 1.
Step 5: Hydroxymethylbilane => Uroporphyrinogen III. Reaction R03165 (cobA), as in step 6 of reaction sequence 1.
Step 6: Uroporphyrinogen III => Coproporphyrinogen III. Reaction R03197 (hemE), as in step 7 of reaction sequence 1.
Step 7: Coproporphyrinogen III => Coproporphyrin III. Coproporphyrinogen III + 3 Oxygen <=> Coproporphyrin III + 3 Hydrogen peroxide (R04178, EC 1.3.3.15). Catalysed by protoporphyrinogen/coproporphyrinogen III oxidase: hemY.
Step 8: Coproporphyrin III => Fe-coproporphyrin III. Fe-coproporphyrin III + 2 H+ <=> Coproporphyrin III + Fe2+ (R11329, EC 4.99.1.9). Catalysed by protoporphyrin/coproporphyrin ferrochelatase: hemH.
Step 9: Fe-coproporphyrin III => Heme. Fe-coproporphyrin III + 2 Hydrogen peroxide <=> Heme + 2 CO2 + 4 H2O (R11522, EC 1.3.98.5). Catalysed by hydrogen peroxide-dependent heme synthase: hemQ (RJD24_01890).

## Further reactions
  Uroporphyrinogen III => Precorrin 2. 2 S-Adenosyl-L-methionine + Uroporphyrinogen III <=> 2 S-Adenosyl-L-homocysteine + Precorrin 2 (R03194, EC 2.1.1.107). Catalysed by uroporphyrinogen III methyltransferase / synthase: cobA.
  Adenosyl cobyrinate hexaamide => Adenosyl cobinamide. ATP + Adenosyl cobyrinate hexaamide + (R)-1-Aminopropan-2-ol <=> ADP + Orthophosphate + Adenosyl cobinamide (R07302, EC 6.3.1.10). Catalysed by adenosylcobinamide-phosphate synthase: cbiB (RJD24_05965).
  Adenosyl cobyrinate hexaamide => Adenosyl cobinamide phosphate. Adenosyl cobyrinate hexaamide + D-1-Aminopropan-2-ol O-phosphate + ATP <=> Adenosyl cobinamide phosphate + ADP + Orthophosphate (R06529, EC 6.3.1.10). Catalysed by adenosylcobinamide-phosphate synthase: cbiB.
  Dimethylbenzimidazole => N1-(5-Phospho-alpha-D-ribosyl)-5,6-dimethylbenzimidazole. Nicotinate D-ribonucleotide + Dimethylbenzimidazole <=> Nicotinate + N1-(5-Phospho-alpha-D-ribosyl)-5,6-dimethylbenzimidazole + H+ (R04148, EC 2.4.2.21). Catalysed by nicotinate-nucleotide--dimethylbenzimidazole phosphoribosyltransferase: cobT (RJD24_09660).
  Adenosine-GDP-cobinamide + alpha-Ribazole => Cobamide coenzyme. Cobamide coenzyme + GMP <=> Adenosine-GDP-cobinamide + alpha-Ribazole (R05223, EC 2.7.8.26). Catalysed by adenosylcobinamide-GDP ribazoletransferase: RJD24_05985.
  Fe-coproporphyrin III => Heme. Fe-coproporphyrin III + 2 S-Adenosyl-L-methionine <=> Heme + 2 CO2 + 2 5'-Deoxyadenosine + 2 L-Methionine (R12002, EC 1.3.98.6). Catalysed by AdoMet-dependent heme synthase: RJD24_15115.
  Uroporphyrinogen I => Coproporphyrinogen I. Uroporphyrinogen I <=> Coproporphyrinogen I + 4 CO2 (R04972, EC 4.1.1.37). Catalysed by uroporphyrinogen decarboxylase: hemE.
  Heme => Heme O. Heme + H2O + trans,trans-Farnesyl diphosphate <=> Heme O + Diphosphate (R07411, EC 2.5.1.141). Catalysed by heme o synthase: cyoE (RJD24_14135), cyoE (RJD24_17695).

Name of this pathway: Porphyrin metabolism - Bacillaceae bacterium IKA-2
KEGG pathway bbam00860
Class: Metabolism > Metabolism of cofactors and vitamins

Porphyrins are a group of chemical compounds with the backbone ring structure consisting of four linked pyrrole units. Metal complexes of porphyrins, as well as those of corrinoids with the one-carbon shorter ring structure, play important biological roles. They include iron-containing heme, magnesium-containing chlorophyll, nickel-containing coenzyme F430 and cobalt-containing cobamide (such as vitamin B12 coenzyme) as shown in this map.
